A KEGG organism pathway
Organism: Ideonella dechloratans (Prokaryotes > Bacteria > Betaproteobacteria > Ideonella)
The steps and any description are KEGG's general ones. This genome's genes are matched to them by orthology.

Reaction sequence 1
1. D-Fructose 6-phosphate + D-Glyceraldehyde 3-phosphate <=> D-Erythrose 4-phosphate + D-Xylulose 5-phosphate (R01067, EC 2.2.1.1). Catalysed by transketolase: tkt (LRM40_00255), tkt (LRM40_16135).
2. D-Erythrose 4-phosphate + D-Fructose 6-phosphate <=> Sedoheptulose 7-phosphate + D-Glyceraldehyde 3-phosphate. Sedoheptulose 7-phosphate + D-Glyceraldehyde 3-phosphate <=> D-Erythrose 4-phosphate + D-Fructose 6-phosphate (R08575, EC 2.2.1.2). Catalysed by transaldolase: tal (LRM40_03980).
3. Sedoheptulose 7-phosphate + D-Glyceraldehyde 3-phosphate <=> D-Ribose 5-phosphate + D-Xylulose 5-phosphate (R01641, EC 2.2.1.1). Catalysed by transketolase: tkt.
4. D-Xylulose 5-phosphate <=> D-Ribulose 5-phosphate. D-Ribulose 5-phosphate <=> D-Xylulose 5-phosphate (R01529, EC 5.1.3.1). Catalysed by ribulose-phosphate 3-epimerase: rpe (LRM40_15710).
5. D-Ribulose 5-phosphate <=> D-Ribose 5-phosphate. D-Ribose 5-phosphate <=> D-Ribulose 5-phosphate (R01056, EC 5.3.1.6). Catalysed by ribose 5-phosphate isomerase A: rpiA (LRM40_12440).

Reaction sequence 2 (genes listed for only part of it)
1. beta-D-Glucose 6-phosphate => D-Glucono-1,5-lactone 6-phosphate. beta-D-Glucose 6-phosphate + NADP+ <=> D-Glucono-1,5-lactone 6-phosphate + NADPH + H+ (R02736, EC 1.1.1.363, 1.1.1.49). Catalysed by glucose-6-phosphate 1-dehydrogenase: zwf (LRM40_03975), zwf (LRM40_05075). Alternatively: beta-D-Glucose 6-phosphate + NAD+ <=> D-Glucono-1,5-lactone 6-phosphate + NADH + H+ (R10907, EC 1.1.1.363). Catalysed by glucose-6-phosphate 1-dehydrogenase: zwf.
2. D-Glucono-1,5-lactone 6-phosphate => 6-Phospho-D-gluconate. Reaction R02035. No gene is listed for this step.
3. 6-Phospho-D-gluconate => D-Ribulose 5-phosphate. Reaction R01528 or R10221. No gene is listed for this step.
4. D-Ribulose 5-phosphate <=> D-Xylulose 5-phosphate. Reaction R01529 (rpe), as in step 4 of reaction sequence 1.
5. From the product of step 3: D-Ribulose 5-phosphate <=> D-Ribose 5-phosphate. Reaction R01056 (rpiA), as in step 5 of reaction sequence 1.
6. D-Ribose 5-phosphate + D-Xylulose 5-phosphate <=> Sedoheptulose 7-phosphate + D-Glyceraldehyde 3-phosphate. Reaction R01641 (tkt), as in step 3 of reaction sequence 1.
7. Sedoheptulose 7-phosphate + D-Glyceraldehyde 3-phosphate <=> D-Erythrose 4-phosphate + D-Fructose 6-phosphate. Reaction R08575 (tal), as in step 2 of reaction sequence 1.
8. D-Erythrose 4-phosphate + D-Xylulose 5-phosphate <=> D-Fructose 6-phosphate + D-Glyceraldehyde 3-phosphate. Reaction R01067 (tkt), as in step 1 of reaction sequence 1.
9. D-Fructose 6-phosphate <=> alpha-D-Glucose 6-phosphate. alpha-D-Glucose 6-phosphate <=> D-Fructose 6-phosphate (R13199, EC 5.3.1.9). Catalysed by glucose-6-phosphate isomerase: pgi (LRM40_03985).
10. alpha-D-Glucose 6-phosphate <=> beta-D-Glucose 6-phosphate (R02739, EC 5.3.1.9). Catalysed by glucose-6-phosphate isomerase: pgi.

Reaction sequence 3 (genes listed for only part of it)
1. beta-D-Glucose 6-phosphate => D-Glucono-1,5-lactone 6-phosphate. Reaction R02736 (zwf), as in step 1 of reaction sequence 2.
2. D-Glucono-1,5-lactone 6-phosphate => 6-Phospho-D-gluconate. Reaction R02035. No gene is listed for this step.
3. 6-Phospho-D-gluconate => 2-Dehydro-3-deoxy-6-phospho-D-gluconate. 6-Phospho-D-gluconate <=> 2-Dehydro-3-deoxy-6-phospho-D-gluconate + H2O (R02036, EC 4.2.1.12). Catalysed by phosphogluconate dehydratase: edd (LRM40_05070), edd (LRM40_06180).
4. 2-Dehydro-3-deoxy-6-phospho-D-gluconate <=> D-Glyceraldehyde 3-phosphate + Pyruvate (R05605, EC 4.1.2.14). Catalysed by 2-dehydro-3-deoxyphosphogluconate aldolase / (4S)-4-hydroxy-2-oxoglutarate aldolase: eda (LRM40_05065).

Reaction sequence 4 (genes listed for only part of it)
1. D-Ribulose 5-phosphate + Formaldehyde <=> D-arabino-Hex-3-ulose 6-phosphate. Reaction R05338. No gene is listed for this step.
2. D-arabino-Hex-3-ulose 6-phosphate <=> D-Fructose 6-phosphate. Reaction R05339. No gene is listed for this step.
3. D-Fructose 6-phosphate => D-Fructose 1,6-bisphosphate. ATP + D-Fructose 6-phosphate <=> ADP + D-Fructose 1,6-bisphosphate (R00756, EC 2.7.1.11). Catalysed by ATP-dependent phosphofructokinase / diphosphate-dependent phosphofructokinase: LRM40_08920.
4. D-Fructose 1,6-bisphosphate <=> D-Glyceraldehyde 3-phosphate. D-Fructose 1,6-bisphosphate <=> Glycerone phosphate + D-Glyceraldehyde 3-phosphate (R01068, EC 4.1.2.13). Catalysed by fructose-bisphosphate aldolase, class II: fba (LRM40_00235), fba (LRM40_15165).

Further reactions
* D-Ribose 5-phosphate <=> 5-Phospho-alpha-D-ribose 1-diphosphate. ATP + D-Ribose 5-phosphate <=> AMP + 5-Phospho-alpha-D-ribose 1-diphosphate (R01049, EC 2.7.6.1). Catalysed by ribose-phosphate pyrophosphokinase: LRM40_04155, LRM40_11395.
* D-Fructose 6-phosphate <=> D-Fructose 1,6-bisphosphate. Diphosphate + D-Fructose 6-phosphate <=> Orthophosphate + D-Fructose 1,6-bisphosphate (R00764, EC 2.7.1.90). Catalysed by ATP-dependent phosphofructokinase / diphosphate-dependent phosphofructokinase: LRM40_08920.
* D-Fructose 1,6-bisphosphate => D-Fructose 6-phosphate. D-Fructose 1,6-bisphosphate + H2O <=> D-Fructose 6-phosphate + Orthophosphate (R00762, EC 3.1.3.11). Catalysed by fructose-1,6-bisphosphatase I / sedoheptulose-1,7-bisphosphatase: LRM40_00265; fructose-1,6-bisphosphatase I: LRM40_07375.
* alpha-D-Glucose 6-phosphate <=> beta-D-Fructose 6-phosphate (R02740, EC 5.3.1.9). Catalysed by glucose-6-phosphate isomerase: pgi.
* D-Gluconic acid <=> 2-Keto-D-gluconic acid. D-Gluconic acid + NADP+ <=> 2-Keto-D-gluconic acid + NADPH + H+ (R01739, EC 1.1.1.215). Catalysed by glyoxylate/hydroxypyruvate/2-ketogluconate reductase: LRM40_09175.
* D-Glycerate => 2-Phospho-D-glycerate. D-Glycerate + ATP <=> 2-Phospho-D-glycerate + ADP (R08572, EC 2.7.1.165). Catalysed by glycerate 2-kinase: LRM40_13485.

This pathway is Pentose phosphate pathway - Ideonella dechloratans.
KEGG pathway idc00030
Class: Metabolism > Carbohydrate metabolism

Modules complete in this genome
* PRPP biosynthesis, ribose-5P => PRPP (M00005)
* Pentose phosphate pathway, non-oxidative phase, fructose-6P => ribose-5P (M00007)
